# Pentose phosphate pathway - Bernardetia aquimarina
KEGG pathway ber00030
Organism: Bernardetia aquimarina (Prokaryotes > Bacteria > Bacteroidota > Bernardetia)
The steps and any description are KEGG's general ones. This genome's genes are matched to them by orthology.
Only part of this genome's gene assignments is listed here.
Class: Metabolism > Carbohydrate metabolism

## Reactions
* D-Fructose 6-phosphate => D-Fructose 1,6-bisphosphate. ATP + D-Fructose 6-phosphate <=> ADP + D-Fructose 1,6-bisphosphate (R00756, EC 2.7.1.11). Catalysed by 6-phosphofructokinase 1: pfkA (ACE193_17370).
